436397.5 (emmamglass/ProbioticsAndWomensHealth): Pyruvate metabolism
Organism: Streptomyces sudanensis
11 reactions and 28 genes.
The model file names no subsystems; reactions are grouped by the subsystem or pathway that their identifiers have in BiGG, VMH, KEGG or MetaCyc, so a group may be only a fragment of its pathway.
Gene identifiers with a prefix, such as dca:Desca_2265, appear to be sequence matches in KEGG and can belong to other species.

1. Glyoxalase Ii, EC 3.1.2.6
   (R)-S-Lactoylglutathione + H2O ⇌ D-Lactate + GSH + H+  (cytosol)
   Genes: dca:Desca_2265 or srn:A4G23_00261 or mbn:Mboo_0780 or slc:SL103_16785 or srg:XF24_00487 or haxi:HAALTHF_35130n or theh:G7079_09925 or srn:A4G23_00753

2. (R)-S-Lactoylglutathione methylglyoxal-lyase (isomerizing), EC 4.4.1.5
   (R)-S-Lactoylglutathione ⇌ 2-Oxopropanal + GSH  (cytosol)
   Genes: pfl:PFL_3417 or vbo:CKY39_11680 or scz:ABE83_14700 or sti:Sthe_1668 or amij:EQM06_11075

3. D-Lactate Dehydrogenase, EC 1.1.1.28
   NAD + D-Lactate ⇌ NADH + Pyruvate + H+  (cytosol)
   Genes: srn:A4G23_01308

4. NTP:pyruvate O2-phosphotransferase, EC 2.7.1.40
   NTP + Pyruvate ⇌ NDP + Phosphoenolpyruvate + H+  (cytosol)
   Genes: mlp:MLM_2537 or srn:A4G23_04005

5. 'malic' enzyme, EC 1.1.1.38, 1.1.1.39
   L-Malate + NAD ⇌ NADH + CO2 + Pyruvate  (cytosol)
   Genes: pfla:Pflav_080800 or srn:A4G23_01974 or srn:A4G23_03880

6. Ppdk, EC 2.7.9.1
   ATP + Phosphate + Pyruvate → PPi + AMP + Phosphoenolpyruvate + 2 H+  (cytosol)
   Genes: srn:A4G23_00258 or srn:A4G23_01589

7. L-Lactate Dehydrogenase (Ferricytochrome), EC 1.1.2.3
   L-Lactate + 2 Cytochrome c3+ ⇌ Pyruvate + 2 H+ + 2 Cytochrome c2+  (cytosol)
   Genes: spiu:SPICUR_03650

8. Pyruvate:Ubiquinone Oxidoreductase, EC 1.2.5.1
   Ferricytochrome b1 + H2O + Pyruvate ⇌ Ferrocytochrome b1 + CO2 + Acetate + 2 H+  (cytosol)
   Genes: nah:F5544_32900

9. ATP:acetate adenylyltransferase, EC 6.2.1.1
   ATP + Acetate → Acetyl adenylate + PPi  (cytosol)
   Genes: slau:SLA_0038 or srn:A4G23_03024 or srn:A4G23_04825 or mhd:Marky_1817

10. Acetyl Adenylate:Coa Acetyltransferase, EC 6.2.1.1
   CoA + Acetyl adenylate ⇌ AMP + Acetyl-CoA + H+  (cytosol)
   Genes: slau:SLA_0038 or srn:A4G23_03024 or srn:A4G23_04825 or mhd:Marky_1817

11. Acylphosphatase, EC 3.6.1.7
   H2O + Acetylphosphate → Phosphate + Acetate + H+  (cytosol)
   Genes: srn:A4G23_04138